formate oxidation to CO2

Organism: Zea mays CML322
Source: MaizeGDB_E2P2_CML322 E2P2 pathway table (computationally predicted pathway/genome database)

Identifier: PWY-1881
Pathway class: C1 Compound Utilization and Assimilation; Chemoautotrophic Energy Metabolism
Evidence in the reference record: computational

Steps:
1. formate + NAD+ => CO2 + NADH (EC 1.17.1.9; 1.2.1.2-RXN)
   enzyme: formate dehydrogenase, encoded by Zm00025ab055570, Zm00025ab201910, Zm00025ab231390, Zm00025ab396740, Zm00025ab400490, Zm00025ab422750

Genes (6): Zm00025ab055570, Zm00025ab201910, Zm00025ab231390, Zm00025ab396740, Zm00025ab400490, Zm00025ab422750
